# Vesicle trafficking > multi-pathway trafficking regulation > clathrin coated vesicle (CCV) machinery > clathrin triskelion structure > light chain

Organism: Glycine max
Source: MapMan bin assignment (MapMan store resource 533)

Genes assigned to this bin (7):
- LOC100783050 (clathrin light chain 1)
- LOC100788673 (clathrin light chain 1)
- LOC100808804 (clathrin light chain 1)
- LOC100813474 (uncharacterized LOC100813474)
- LOC100817703 (clathrin light chain 1)
- LOC100818117 (clathrin light chain 1)
- LOC100820255 (clathrin light chain 1)

Identifier: 22.5.1.1.2
Parent bin: Vesicle trafficking > multi-pathway trafficking regulation > clathrin coated vesicle (CCV) machinery > clathrin triskelion structure
